Organism: Homo sapiens

Components:
- ITGAD (Integrin alpha-D, UniProt Q13349)
- GPNMB (Transmembrane glycoprotein NMB, UniProt Q14956)

hu.MAP: huMAP3_12030.1
Evidence: machine learning method evidence used in automatic assertion (ECO:0008004)

Complex: Predicted complex GPNMB-ITGAD
Complex Portal accession: CPX-17092